Organism: Homo sapiens
Evidence: text mining, prediction, high-throughput screens or automatic expansion of pathway diagrams; not curated as such by hand

Text-mined or predicted regulation:
EGR1 (Early growth response protein 1) induces transcription of [this gene product] [ExTRI, PAZAR, DoRothEA confidence D; PMID 11956220, 14697878]
KLF5 (Krueppel-like factor 5) induces transcription of [this gene product] [ExTRI; PMID 11259630, 15279563]
ESR1 (Estrogen receptor) induces transcription of [this gene product] [ExTRI; PMID 16484337]
ESR2 (Estrogen receptor beta) induces transcription of [this gene product] [ExTRI; PMID 16484337]
JUN (Transcription factor Jun) induces transcription of [this gene product] [ExTRI; PMID 11956220]
PAX3 (Paired box protein Pax-3) induces transcription of [this gene product] [ExTRI; PMID 11259630]
Transcription factors without a cited paper, each regulates transcription of [this gene product]: CEBPA, CTCF, HNF4A, STAT1, TFAP2C [PAZAR, DoRothEA confidence D]

Target: MAOB
Identifier: P27338
Protein name: Amine oxidase [flavin-containing] B